Organism: Fusarium austroafricanum. Proteins placed by automatic annotation (unreviewed entries).

Member: molybdopterin synthase (EC 2.8.1.12). Genes: cnxH (F53441_2748, A0A8H4KQM8)
  2 [molybdopterin-synthase sulfur-carrier protein]-C-terminal-Gly-aminoethanethioate + cyclic pyranopterin phosphate + H2O = molybdopterin + 2 [molybdopterin-synthase sulfur-carrier protein]-C-terminal Gly-Gly + 2 H(+) [RHEA:26333]
Member: molybdopterin molybdotransferase (EC 2.10.1.1); molybdopterin adenylyltransferase (EC 2.7.7.75). Genes: F53441_10215 (A0A8H4KA47)
  adenylyl-molybdopterin + molybdate = Mo-molybdopterin + AMP + H(+) [RHEA:35047]
  molybdopterin + ATP + H(+) = adenylyl-molybdopterin + diphosphate [RHEA:31331]
Member: molybdopterin-synthase adenylyltransferase (EC 2.7.7.80); molybdopterin synthase sulfurtransferase (EC 2.8.1.11). Genes: uba4 (F53441_10398, A0A8H4K722)
  [molybdopterin-synthase sulfur-carrier protein]-C-terminal Gly-Gly + ATP + H(+) = [molybdopterin-synthase sulfur-carrier protein]-C-terminal Gly-Gly-AMP + diphosphate [RHEA:43616]
  [molybdopterin-synthase sulfur-carrier protein]-C-terminal Gly-Gly-AMP + S-sulfanyl-L-cysteinyl-[cysteine desulfurase] + AH2 = [molybdopterin-synthase sulfur-carrier protein]-C-terminal-Gly-aminoethanethioate + L-cysteinyl-[cysteine desulfurase] + A + AMP + 2 H(+) [RHEA:48612]
Member: GTP 3',8-cyclase (EC 4.1.99.22). Genes: F53441_4874 (A0A8H4NV29)
  GTP + AH2 + S-adenosyl-L-methionine = (8S)-3',8-cyclo-7,8-dihydroguanosine 5'-triphosphate + 5'-deoxyadenosine + L-methionine + A + H(+) [RHEA:49576]
Member: cyclic pyranopterin monophosphate synthase (EC 4.6.1.17). Genes: F53441_4875 (A0A8H4NYC1)
  (8S)-3',8-cyclo-7,8-dihydroguanosine 5'-triphosphate = cyclic pyranopterin phosphate + diphosphate [RHEA:49580]
Other members. Genes: cnxG (F53441_3112, A0A8H4KQF2)

Pathway: molybdopterin biosynthesis (cofactor biosynthesis) in Fusarium austroafricanum.
